Carbon fixation in photosynthetic organisms - Acinetobacter bouvetii
KEGG pathway abou00710
Organism: Acinetobacter bouvetii (Prokaryotes > Bacteria > other Gammaproteobacteria > Acinetobacter)
Genes are placed on KEGG's reference pathway by orthology. The organism may not use every step.
Class: Metabolism > Energy metabolism

## CAM (Crassulacean acid metabolism), dark (module M00168, complete in this genome)
1) Phosphoenolpyruvate + CO2 => Oxaloacetate. Orthophosphate + Oxaloacetate <=> H2O + Phosphoenolpyruvate + CO2 (R00345, EC 4.1.1.31). Catalysed by phosphoenolpyruvate carboxylase: ppc (ACBO_00400).
2) Oxaloacetate => (S)-Malate. (S)-Malate + NAD+ <=> Oxaloacetate + NADH + H+ (R00342, EC 1.1.1.37). Catalysed by malate dehydrogenase: mdh (ACBO_04540).

## Reductive pentose phosphate cycle (Calvin cycle) (module M00165, partly present)
1) CO2 + D-Ribulose 1,5-bisphosphate => 3-Phospho-D-glycerate. Reaction R00024. No gene is listed for this step.
2) 3-Phospho-D-glycerate => 3-Phospho-D-glyceroyl phosphate. ATP + 3-Phospho-D-glycerate <=> ADP + 3-Phospho-D-glyceroyl phosphate (R01512, EC 2.7.2.3). Catalysed by phosphoglycerate kinase: pgk (ACBO_14020).
3) 3-Phospho-D-glyceroyl phosphate => D-Glyceraldehyde 3-phosphate. D-Glyceraldehyde 3-phosphate + Orthophosphate + NAD+ <=> 3-Phospho-D-glyceroyl phosphate + NADH + H+ (R01061, EC 1.2.1.12). Catalysed by glyceraldehyde 3-phosphate dehydrogenase (phosphorylating): epD (ACBO_11020), gap (ACBO_20210).
4) D-Glyceraldehyde 3-phosphate <=> Glycerone phosphate (R01015, EC 5.3.1.1). Catalysed by triosephosphate isomerase (TIM): tpiA (ACBO_02490).
5) D-Glyceraldehyde 3-phosphate + Glycerone phosphate => D-Fructose 1,6-bisphosphate. D-Fructose 1,6-bisphosphate <=> Glycerone phosphate + D-Glyceraldehyde 3-phosphate (R01068, EC 4.1.2.13). Catalysed by fructose-bisphosphate aldolase, class II: fba (ACBO_14040).
6) D-Fructose 1,6-bisphosphate => D-Fructose 6-phosphate. D-Fructose 1,6-bisphosphate + H2O <=> D-Fructose 6-phosphate + Orthophosphate (R00762, EC 3.1.3.11). Catalysed by fructose-1,6-bisphosphatase I: fbp_1 (ACBO_21110).
7) D-Fructose 6-phosphate + D-Glyceraldehyde 3-phosphate <=> D-Erythrose 4-phosphate + D-Xylulose 5-phosphate (R01067, EC 2.2.1.1). Catalysed by transketolase: tktA (ACBO_13160).
8) D-Erythrose 4-phosphate + Glycerone phosphate => Sedoheptulose 1,7-bisphosphate. Sedoheptulose 1,7-bisphosphate <=> Glycerone phosphate + D-Erythrose 4-phosphate (R01829, EC 4.1.2.13). Catalysed by fructose-bisphosphate aldolase, class II: fba.
9) From the product of step 7: D-Erythrose 4-phosphate + D-Fructose 6-phosphate => Sedoheptulose 7-phosphate + D-Glyceraldehyde 3-phosphate. Sedoheptulose 7-phosphate + D-Glyceraldehyde 3-phosphate <=> D-Erythrose 4-phosphate + D-Fructose 6-phosphate (R08575, EC 2.2.1.2). Catalysed by transaldolase: tal (ACBO_19010).
10) From the product of step 8: Sedoheptulose 1,7-bisphosphate => Sedoheptulose 7-phosphate. Reaction R01845. No gene is listed for this step.
11) Sedoheptulose 7-phosphate + D-Glyceraldehyde 3-phosphate <=> D-Ribose 5-phosphate + D-Xylulose 5-phosphate (R01641, EC 2.2.1.1). Catalysed by transketolase: tktA.
12) D-Ribose 5-phosphate <=> D-Ribulose 5-phosphate (R01056, EC 5.3.1.6). Catalysed by ribose 5-phosphate isomerase A: rpiA (ACBO_14550).
13) From the product of step 11: D-Xylulose 5-phosphate => D-Ribulose 5-phosphate. D-Ribulose 5-phosphate <=> D-Xylulose 5-phosphate (R01529, EC 5.1.3.1). Catalysed by ribulose-phosphate 3-epimerase: rpe (ACBO_06570).
14) D-Ribulose 5-phosphate => D-Ribulose 1,5-bisphosphate. Reaction R01523. No gene is listed for this step.

## Further reactions
* (S)-Malate <=> Pyruvate + CO2. (S)-Malate + NADP+ <=> Pyruvate + CO2 + NADPH + H+ (R00216, EC 1.1.1.40). Catalysed by malate dehydrogenase (oxaloacetate-decarboxylating)(NADP+): maeB (ACBO_21690).

## Modules complete in this genome
* CAM (Crassulacean acid metabolism), dark (M00168)
